MapMan bin: Protein translocation > endoplasmic reticulum > co-translational insertion system > accessory component TPR7
Species: Hordeum vulgare
Database: MapMan bin assignment (PLAZA 5.0)
Identifier: 23.3.1.6
Parent bin: Protein translocation > endoplasmic reticulum > co-translational insertion system

Genes assigned to this bin (3):
- Horvu_MOREX_2H01G345700
- Horvu_MOREX_7H01G521800
- Horvu_MOREX_7H01G521900
